Amino sugar and nucleotide sugar metabolism in Burkholderia arboris
Subsystem of 488730.15 (emmamglass/ProbioticsAndWomensHealth), a genome-scale metabolic model of Burkholderia arboris. It holds 22 reactions and 31 genes.
The model file names no subsystems; reactions are grouped by the subsystem or pathway that their identifiers have in BiGG, VMH, KEGG or MetaCyc, so a group may be only a fragment of its pathway.
Gene identifiers with a prefix, such as bcon:NL30_18650, appear to be sequence matches in KEGG and can belong to other species.

1. Atp:D-Glucosamine 6-Phosphotransferase, EC 2.7.1.1, 2.7.1.8
   GLUM + ATP <=> D-Glucosamine phosphate + ADP + H+  (cytosol)
   Genes: bcon:NL30_18650 or gau:GAU_2004

2. Phosphoglucosamine Mutase, EC 5.4.2.10
   D-Glucosamine phosphate <=> D-Glucosamine1-phosphate  (cytosol)
   Genes: bceo:I35_1184

3. Glucosamine-1-Phosphate N-Acetyltransferase, EC 2.3.1.157
   D-Glucosamine1-phosphate + Acetyl-CoA => CoA + H+ + N-Acetyl-D-glucosamine1-phosphate  (cytosol)
   Genes: bcj:BCAL0612 or cya:CYA_1151

4. Udp-N-Acetylglucosamine Diphosphorylase, EC 2.7.7.23
   N-Acetyl-D-glucosamine1-phosphate + UTP <=> PPi + UDP-N-acetylglucosamine  (cytosol)
   Genes: bcj:BCAL0612 or cya:CYA_1151

5. Phosphoenolpyruvate:Udp-N-Acetyl-D-Glucosamine 1-Carboxyvinyl-Transferase, EC 2.5.1.7
   UDP-N-acetylglucosamine + Phosphoenolpyruvate => UDP-N-acetylglucosamine enolpyruvate + Phosphate  (cytosol)
   Genes: bsem:WJ12_01800 or mpli:E1742_16830 or scb:SCAB_21131 or bpyr:ABD05_28570

6. UDP-N-acetylmuramate:NADP+ oxidoreductase, EC 1.1.1.158, 1.3.1.98
   NADP + UDP-MurNAc <=> NADPH + H+ + UDP-N-acetylglucosamine enolpyruvate  (cytosol)
   Genes: bcn:Bcen_1943

7. UDP-N-acetylmuramate:NADP+ oxidoreductase, EC 1.1.1.158, 1.3.1.98
   UDP-MurNAc + NAD <=> NADH + H+ + UDP-N-acetylglucosamine enolpyruvate  (cytosol)
   Genes: bcn:Bcen_1943

8. UDP-N-acetyl-D-glucosamine 2-epimerase, EC 5.1.3.14
   UDP-N-acetylglucosamine <=> UDP-N-acetyl-D-mannosamine  (cytosol)
   Genes: buk:MYA_3843 or bceo:I35_4282

9. UDP-N-acetyl-D-mannosamine:NAD+ 1-oxidoreductase, EC 1.1.1.-, 1.1.1.336
   UDP-N-acetyl-D-mannosamine + H2O + 2 NAD <=> UDP-N-acetyl-D-mannosaminouronate + 2 NADH + 3 H+  (cytosol)
   Genes: bstl:BBJ41_29170

10. Udp-N-Acetylglucosamine Hydro-Lyase (Inverting; Udp-2-Acetamido-2,6-Dideoxy-Beta-L-Arabino-Hexos-4-Ulose-Forming), EC 4.2.1.115
   UDP-N-acetylglucosamine => UDP-2-acetamido-2,6-dideoxy-beta-L-arabino-4-hexulose + H2O  (cytosol)
   Genes: halp:DOS48_05285

11. N-Acetyl-D-glucosamine-6-phosphate amidohydrolase, EC 3.5.1.25
   H2O + N-Acetyl-D-glucosamine 6-phosphate <=> Acetate + D-Glucosamine phosphate  (cytosol)
   Genes: bur:Bcep18194_A6154

12. chitobiose N-acetylglucosaminohydrolase, EC 3.2.1.52
   Chitobiose + H2O <=> 2 N-Acetyl-beta-D-glucosamine  (cytosol)
   Genes: bsem:WJ12_05320 or rmr:Rmar_0925 or bur:Bcep18194_A6150 or pth:PTH_2281

13. Protein-N(pai)-phosphohistidine:sugar N(pai)-phosphotransferase, EC 2.7.1.69
   N-Acetyl-beta-D-glucosamine + Protein N-pros-phosphohistidine <=> N-Acetyl-D-glucosamine 6-phosphate + Protein histidine  (cytosol)
   Genes: bsem:WJ12_14175

14. N-Acetylmuramate 6-Phosphate Hydro-Lyase (N-Acetyl-D-Glucosamine 6-Phosphate Forming), EC 4.2.1.126
   2-acetamido-3-O-[(1R)-1-carboxylatoethyl]-2-deoxy-6-O-phosphonato-beta-D-glucopyranose + H2O <=> N-Acetyl-D-glucosamine 6-phosphate + D-Lactate  (cytosol)
   Genes: bstl:BBJ41_22410

15. N-Acetyl-D-glucosamine 6-phosphate 2-epimerase, EC 5.1.3.9
   N-Acetyl-D-glucosamine 6-phosphate <=> N-Acetylmannosamine 6-phosphate  (cytosol)
   Genes: len:LEP3755_23670

16. rxn07473, EC 1.1.1.305
   UDPglucuronate + NAD => UDP-L-Ara4O + NADH + CO2  (cytosol)
   Genes: bcew:DM40_2459

17. rxn07474, EC 2.6.1.87, 2.6.1.92
   L-Glutamate + UDP-L-Ara4O <=> UDP-L-Ara4N + 2-Oxoglutarate  (cytosol)
   Genes: bcn:Bcen_6220

18. rxn07475, EC 2.1.2.13
   UDP-L-Ara4N + 10-Formyltetrahydrofolate <=> UDP-L-Ara4FN + H+ + Tetrahydrofolate  (cytosol)
   Genes: bcew:DM40_2459

19. Udp-4-Deoxy-4-Formamido-L-Arabinose:Undecaprenyl-Phosphate 4-Deoxy-4-Formamido-L-Arabinosyltransferase, EC 2.4.2.-, 2.7.8.30
   H+ + Undecaprenylphosphate + UDP-L-Ara4FN <=> Undecaprenyl phosphate alpha-L-Ara4FN + UDP  (cytosol)
   Genes: bcn:Bcen_6219 or mhg:MHY_03960 or gme:Gmet_0885

20. CDP-4-dehydro-3,6-dideoxy-D-glucose:NAD+ 3-oxydoreductase, EC 1.17.1.1
   CDP-4-dehydro-3,6-dideoxy-D-glucose + H2O + NAD <=> CDP-4-dehydro-6-deoxy-D-glucose + NADH + H+  (cytosol)
   Genes: bur:Bcep18194_A5822 or ccup:BKK81_31325 or sva:SVA_0497

21. CDP-4-dehydro-3,6-dideoxy-D-glucose:NADP+ 3-oxydoreductase, EC 1.17.1.1
   H2O + NADP + CDP-4-dehydro-3,6-dideoxy-D-glucose <=> NADPH + H+ + CDP-4-dehydro-6-deoxy-D-glucose  (cytosol)
   Genes: bur:Bcep18194_A5822 or ccup:BKK81_31325 or sva:SVA_0497

22. CDPglucose 4,6-hydro-lyase, EC 4.2.1.45
   CDP-glucose => CDP-4-dehydro-6-deoxy-D-glucose + H2O  (cytosol)
   Genes: cap:CLDAP_10490

Genes: bcon:NL30_18650, gau:GAU_2004, bsem:WJ12_05320, rmr:Rmar_0925, bur:Bcep18194_A6150, pth:PTH_2281, bsem:WJ12_01800, mpli:E1742_16830, scb:SCAB_21131, bpyr:ABD05_28570, bcew:DM40_2459, bstl:BBJ41_22410, bstl:BBJ41_29170, bcn:Bcen_6219, mhg:MHY_03960, gme:Gmet_0885, buk:MYA_3843, bceo:I35_4282, bcn:Bcen_6220, len:LEP3755_23670, bsem:WJ12_14175, halp:DOS48_05285, bcn:Bcen_1943, bcj:BCAL0612, cya:CYA_1151, bceo:I35_1184, bur:Bcep18194_A6154, bur:Bcep18194_A5822, ccup:BKK81_31325, sva:SVA_0497, cap:CLDAP_10490